Organism: Tenacibaculum singaporense. Proteins placed by automatic annotation (unreviewed entries).

Sub-pathway: D-glyceraldehyde 3-phosphate and beta-D-fructose 6-phosphate from D-ribose 5-phosphate and D-xylulose 5-phosphate (non-oxidative stage)
Step 2 of 3: transaldolase (EC 2.2.1.2). Genes: fsa (D6T69_13110, A0A3S8R9M7)
  D-sedoheptulose 7-phosphate + D-glyceraldehyde 3-phosphate = D-erythrose 4-phosphate + beta-D-fructose 6-phosphate [RHEA:17053]

Pathway: pentose phosphate pathway (carbohydrate degradation) in Tenacibaculum singaporense.
